Coenzyme A biosynthesis in Mycobacterium kumamotonense

Class: Cofactor biosynthesis. Proteins placed by automatic annotation (unreviewed entries).

Sub-pathway: CoA from (R)-pantothenate
Step 1 of 5: pantothenate kinase (EC 2.7.1.33). Genes: coaA (ACT18_08030, A0A1B8SHQ4), coaX (ACT18_06655, A0A1B8SIA7)
  (R)-pantothenate + ATP = (R)-4'-phosphopantothenate + ADP + H(+) [RHEA:16373]
Step 3 of 5: phosphopantothenoylcysteine decarboxylase (EC 4.1.1.36); phosphopantothenate--cysteine ligase (CTP) (EC 6.3.2.5). Genes: coaBC (ACT18_13975, A0A1B8SEJ5)
  N-[(R)-4-phosphopantothenoyl]-L-cysteine + H(+) = (R)-4'-phosphopantetheine + CO2 [RHEA:16793]
  (R)-4'-phosphopantothenate + L-cysteine + CTP = N-[(R)-4-phosphopantothenoyl]-L-cysteine + CMP + diphosphate + H(+) [RHEA:19397]
Step 4 of 5: pantetheine-phosphate adenylyltransferase (EC 2.7.7.3). Genes: coaD (ACT18_21355, A0A1B8SAG1)
  (R)-4'-phosphopantetheine + ATP + H(+) = 3'-dephospho-CoA + diphosphate [RHEA:19801]
Step 5 of 5: dephospho-CoA kinase (EC 2.7.1.24). Genes: coaE (ACT18_15515, A0A1B8SDR0)
  3'-dephospho-CoA + ATP = ADP + CoA + H(+) [RHEA:18245]
